Organism: Mus musculus
Source: Rat Genome Database disease ontology annotations
Evidence codes: ISO sequence orthology

Genes annotated directly (1):
- Kcnk3 (potassium channel, subfamily K, member 3): ISO from OMIM; ISO from ClinVar PMID:17576681

Disease: primary pulmonary hypertension 4
Identifier: DOID:9006572
Synonyms: KCNK3-related condition; PPH4
Parent terms: is a primary pulmonary hypertension
